Organism: Brachypodium distachyon
Source: MapMan bin assignment (PLAZA 5.0)

Genes assigned to this bin (8):
- Bradi2g49362
- Bradi2g49371
- LOC100821988 (endoplasmic reticulum metallopeptidase 1)
- LOC100822748 (probable glutamate carboxypeptidase LAMP1)
- LOC100823266 (probable glutamate carboxypeptidase LAMP1)
- LOC100823514 (probable glutamate carboxypeptidase PLA3)
- LOC100825924 (probable glutamate carboxypeptidase LAMP1)
- LOC100846875 (endoplasmic reticulum metallopeptidase 1)

MapMan bin: Protein homeostasis > proteolysis > metallopeptidase activities > carboxypeptidase activities > M28-class carboxypeptidase
Identifier: 19.4.5.7.3
Parent bin: Protein homeostasis > proteolysis > metallopeptidase activities > carboxypeptidase activities
